Cytoskeleton organisation > microfilament network > actin polymerisation > actin capping protein heterodimer > component beta
Chenopodium quinoa, MapMan bin assignment (PLAZA 5.0)

Identifier: 20.2.2.7.2
Parent bin: Cytoskeleton organisation > microfilament network > actin polymerisation > actin capping protein heterodimer

Genes assigned to this bin (3):
- AUR62022308
- LOC110704190 (probable F-actin-capping protein subunit beta)
- LOC110707573 (probable F-actin-capping protein subunit beta)
